UDP-N-acetyl-alpha-D-glucosamine biosynthesis in Paenibacillus tianmuensis

Class: Nucleotide-sugar biosynthesis. Proteins placed by automatic annotation (unreviewed entries).

Sub-pathway: UDP-N-acetyl-alpha-D-glucosamine from N-acetyl-alpha-D-glucosamine 1-phosphate
Step 1 of 1: UDP-N-acetylglucosamine diphosphorylase (EC 2.7.7.23); glucosamine-1-phosphate N-acetyltransferase (EC 2.3.1.157). Genes: glmU (SAMN04487970_103441, A0A1G4SUI8)
  N-acetyl-alpha-D-glucosamine 1-phosphate + UTP + H(+) = UDP-N-acetyl-alpha-D-glucosamine + diphosphate [RHEA:13509]
  alpha-D-glucosamine 1-phosphate + acetyl-CoA = N-acetyl-alpha-D-glucosamine 1-phosphate + CoA + H(+) [RHEA:13725]
